EMBL GEMs Polaromonas naphthalenivorans CJ2: Methionine Metabolism
Organism: Polaromonas naphthalenivorans CJ2
16 reactions and 15 genes.
The model file names no subsystems; reactions are grouped by the subsystem or pathway that their identifiers have in BiGG, VMH, KEGG or MetaCyc, so a group may be only a fragment of its pathway.

1. Homoserine O trans acetylase (HSERTA), EC 2.3.1.31
   Acetyl-CoA + L-Homoserine <=> Coenzyme A + O Acetyl L homoserine  (cytosol)
   Genes: WP_011803414.1 or WP_041377281.1 or (WP_011803453.1 and WP_086000550.1)

2. O acetylhomoserine  thiol  lyase (AHSERL2), EC 2.5.1.49
   Hydrogen sulfide + O Acetyl L homoserine => Acetate + H+ + L-Homocysteine  (cytosol)
   Genes: WP_011799652.1 or WP_041377281.1

3. Adenosylhomocysteinase (AHCi), EC 3.3.1.1
   S-Adenosyl-L-homocysteine + H2O <=> Adenosine + L-Homocysteine  (cytosol)
   Genes: WP_011799910.1

4. Methionine synthase (METS), EC 2.1.1.13
   5-Methyltetrahydrofolate + L-Homocysteine => H+ + L-Methionine + 5,6,7,8-Tetrahydrofolate  (cytosol)
   Genes: WP_011799552.1

5. Methionine adenosyltransferase (METAT), EC 2.5.1.6
   ATP + H2O + L-Methionine => S-Adenosyl-L-methionine + Phosphate + Diphosphate  (cytosol)
   Genes: WP_011800074.1

6. Cytosine 5 methyltransferase (CYTOM), EC 2.1.1.37
   S-Adenosyl-L-methionine + Cytosine <=> S-Adenosyl-L-homocysteine + H+ + 5-Methylcytosine  (cytosol)

7. S-adenosylhomocysteine nucleosidase (AHCYSNS), EC 3.2.2.9
   S-Adenosyl-L-homocysteine + H2O => Adenine + S-Ribosyl-L-homocysteine  (cytosol)
   Genes: WP_011803158.1

8. Methionine oxidation (spontaneous) (METOX1s)
   Hydrogen peroxide + L-Methionine => H2O + L-Methionine Sulfoxide  (cytosol)
   Genes: none (spontaneous)

9. L-methionine-S-oxide reductase (METSOXR1), EC 1.8.4.14
   L-Methionine Sulfoxide + Reduced thioredoxin => H2O + L-Methionine + Oxidized thioredoxin  (cytosol)
   Genes: WP_011800545.1

10. Methionine oxidation 2 (spontaneous) (METOX2s)
   Hydrogen peroxide + L-Methionine => H2O + L-methionine-R-sulfoxide  (cytosol)
   Genes: none (spontaneous)

11. L-methionine-R-sulfoxide reductase (METSOXR2), EC 1.8.4.14
   L-methionine-R-sulfoxide + Reduced thioredoxin => H2O + L-Methionine + Oxidized thioredoxin  (cytosol)
   Genes: WP_011800545.1 or WP_011801226.1 or (WP_011801226.1 and WP_011801581.1) or (WP_011801226.1 and WP_011801895.1) or (WP_011801226.1 and WP_011803226.1)

12. METS (METS_1), EC 2.1.1.13
   5-Methyltetrahydrofolate + L-Homocysteine => L-Methionine + 5,6,7,8-Tetrahydrofolate  (cytosol)
   Genes: WP_011799552.1

13. Homoserine O-succinyltransferase (HSST), EC 2.3.1.46
   L-Homoserine + Succinyl-CoA => Coenzyme A + O-Succinyl-L-homoserine  (cytosol)

14. O-succinylhomoserine lyase (L-cysteine) (SHSL1), EC 2.5.1.48
   L-Cysteine + O-Succinyl-L-homoserine => L-Cystathionine + H+ + Succinate  (cytosol)
   Genes: WP_041377281.1

15. Cystathionine b-lyase (CYSTL), EC 4.4.1.8
   L-Cystathionine + H2O => L-Homocysteine + Ammonium + Pyruvate  (cytosol)
   Genes: WP_011801276.1 or WP_041377281.1

16. O-succinylhomoserine lyase (H2S) (SHSL2r), EC 2.5.1.48
   Hydrogen sulfide + O-Succinyl-L-homoserine => H+ + L-Homocysteine + Succinate  (cytosol)
   Genes: WP_041377281.1